Pathway: Tryptophan metabolism - Megasphaera elsdenii
KEGG pathway med00380
Organism: Megasphaera elsdenii (Prokaryotes > Bacteria > other Bacillota > Megasphaera)
The steps and any description are KEGG's general ones. This genome's genes are matched to them by orthology.
Class: Metabolism > Amino acid metabolism

## Reactions
Indole-3-acetaldehyde => Indole-3-acetate. Indole-3-acetaldehyde + NAD+ + H2O <=> Indole-3-acetate + NADH + H+ (R02678, EC 1.2.1.3). Catalysed by aldehyde dehydrogenase (NAD+): MELS_1156, MELS_2160.
3-Indoleacetonitrile => Indole-3-acetate. 3-Indoleacetonitrile + 2 H2O <=> Indole-3-acetate + Ammonia (R03093, EC 3.5.5.1). Catalysed by nitrilase: MELS_1676.
Acetoacetyl-CoA => Acetyl-CoA. 2 Acetyl-CoA <=> CoA + Acetoacetyl-CoA (R00238, EC 2.3.1.9). Catalysed by acetyl-CoA C-acetyltransferase: MELS_1025, MELS_1026.
5-Hydroxyindoleacetaldehyde => 5-Hydroxyindoleacetate. 5-Hydroxyindoleacetaldehyde + NAD+ + H2O <=> 5-Hydroxyindoleacetate + H+ + NADH (R04903, EC 1.2.1.3). Catalysed by aldehyde dehydrogenase (NAD+): MELS_1156, MELS_2160.
